Organism: Quercus lobata
Source: MapMan bin assignment (PLAZA 5.0)

Genes assigned to this bin (3):
- GC6 (golgin Putative 6)
- LOC115981561 (golgin candidate 6-like)
- QL10p029699

MapMan bin: Vesicle trafficking > post-Golgi trafficking > vesicle tethering > Golgin-mediated tethering > golgin (GC6)
Identifier: 22.3.4.10.7
Parent bin: Vesicle trafficking > post-Golgi trafficking > vesicle tethering > Golgin-mediated tethering
